Organism: Triticum aestivum
Source: PlantRegMap (part 2 of 2)

Genes with the motif in their promoter, continued:
Traes_3DL_88A533C5D, Traes_3DL_8C3B8327A, Traes_3DL_8E0203FE4, Traes_3DL_8E05B6C52, Traes_3DL_B1A834FE0, Traes_3DL_B1C067FC9, Traes_3DL_B43A66691, Traes_3DL_BBAEC5571, Traes_3DL_BE884863B, Traes_3DL_C2517ED5B, Traes_3DL_C2A3D3E31, Traes_3DL_C7D29CE9D, Traes_3DL_D3D898EF0, Traes_3DL_D65E3B0D2, Traes_3DL_DBC5982D4, Traes_3DL_E2DFB7A8A, Traes_3DL_E5CE7F14B, Traes_3DL_ED4AFAADE, Traes_3DL_FBDAB64AA, Traes_3DS_0B1914F50, Traes_3DS_2EE065E81, Traes_3DS_36ADEE909, Traes_3DS_3F016F8BB, Traes_3DS_4172D514D, Traes_3DS_50855B78E,
Traes_3DS_5A7B6610B, Traes_3DS_6BFC67E94, Traes_3DS_7938CF030, Traes_3DS_846AC2A89, Traes_3DS_8F1805C84, Traes_3DS_9E8284A2D, Traes_3DS_A37419890, Traes_3DS_B1BEC16FE, Traes_3DS_BE61030FD, Traes_3DS_CFAFFC8B0, Traes_3DS_DD1FCDEB4, Traes_3DS_E3D16C0E9, Traes_3DS_E4FD8BE97, Traes_3DS_EFC454474, Traes_3DS_F4715E533, Traes_3DS_F7A3EA05D, Traes_4AL_078D650CB, Traes_4AL_0A92A2224, Traes_4AL_148233785, Traes_4AL_1BB265963, Traes_4AL_27C235951, Traes_4AL_29FFD5855, Traes_4AL_2EBA96358, Traes_4AL_344F9590F, Traes_4AL_3C75B9FA4,
Traes_4AL_3FF449924, Traes_4AL_48AFC759F, Traes_4AL_502C027ED, Traes_4AL_53978DE01, Traes_4AL_5B5B861D1, Traes_4AL_5CC914E5A, Traes_4AL_5DE165102, Traes_4AL_65DF744B71, Traes_4AL_6AF795F2A, Traes_4AL_6B088591C, Traes_4AL_6D2F18960, Traes_4AL_74A0F59A6, Traes_4AL_7686588D9, Traes_4AL_797E2E58E, Traes_4AL_7A841CAD2, Traes_4AL_7B0885A64, Traes_4AL_7B8E7660A, Traes_4AL_7D9406FC7, Traes_4AL_89FFDAF71, Traes_4AL_8BCEBDE03, Traes_4AL_95FC2F534, Traes_4AL_96105BEBB, Traes_4AL_97FC445F4, Traes_4AL_993914C44, Traes_4AL_9B1541282,
Traes_4AL_A00EF17B2, Traes_4AL_A0F5C538C, Traes_4AL_A4FE91330, Traes_4AL_AA06C6037, Traes_4AL_BC54910D5, Traes_4AL_C05CDAE1A, Traes_4AL_C0D282E5E, Traes_4AL_C2517ED5B, Traes_4AL_C55D89913, Traes_4AL_CCD48C37B, Traes_4AL_CED469CC5, Traes_4AL_CF66B7BE2, Traes_4AL_D026163B1, Traes_4AL_DE9DDE9A61, Traes_4AL_E47637735, Traes_4AL_E4E1E5855, Traes_4AL_F17EF5B7F, Traes_4AS_08AAC1CDF, Traes_4AS_148233785, Traes_4AS_14B87C3AE, Traes_4AS_245D85DEA, Traes_4AS_28DA71FF6, Traes_4AS_291714B9C, Traes_4AS_42748DD6E, Traes_4AS_4EB37F546,
Traes_4AS_81E849F82, Traes_4AS_8398CBD3E, Traes_4AS_92B7C88D5, Traes_4AS_A02FFA3BE, Traes_4AS_B4F7E4B22, Traes_4AS_BC0037B12, Traes_4AS_BE6C4B0A8, Traes_4AS_CD0FD69E0, Traes_4BL_0A92A2224, Traes_4BL_0F2A1731D, Traes_4BL_148233785, Traes_4BL_1AEF3DFE6, Traes_4BL_1C4500370, Traes_4BL_21A5A877F, Traes_4BL_22522D845, Traes_4BL_327306008, Traes_4BL_3AF8BEB29, Traes_4BL_4028323CA, Traes_4BL_4C9A415F3, Traes_4BL_55758157D, Traes_4BL_5A1FA0C17, Traes_4BL_7091749BF, Traes_4BL_71E848DCE, Traes_4BL_7FC8FF797, Traes_4BL_833C78FD1,
Traes_4BL_8E58F5D47, Traes_4BL_9A01DB64D, Traes_4BL_BD1E1BEFA, Traes_4BL_C2517ED5B, Traes_4BL_CB606016F, Traes_4BL_EC55DE39B, Traes_4BS_01F7AC2E3, Traes_4BS_067788F5E, Traes_4BS_0B80EB8AF, Traes_4BS_149CF179D, Traes_4BS_2099D1B93, Traes_4BS_256F7CDFD, Traes_4BS_363B081EB, Traes_4BS_4028323CA, Traes_4BS_5D060446C, Traes_4BS_5E18AC12B, Traes_4BS_92AC906F8, Traes_4BS_95007B0FF, Traes_4BS_9D72D851C, Traes_4BS_A1A318A6A, Traes_4BS_A6580A2A2, Traes_4BS_AAD6CD6B8, Traes_4BS_AB8E1AD32, Traes_4BS_B1EA37669, Traes_4BS_B5D6A6603,
Traes_4BS_BF1C16109, Traes_4BS_CDA2831E0, Traes_4BS_D32ECF9B3, Traes_4BS_D3F4E15A0, Traes_4BS_E56EAB8A9, Traes_4BS_E79CB87B7, Traes_4BS_F26768D57, Traes_4DL_148233785, Traes_4DL_14C557C45, Traes_4DL_19498E0B0, Traes_4DL_2BBEF8CD2, Traes_4DL_34015C9B4, Traes_4DL_4A15E5967, Traes_4DL_4BF220AD1, Traes_4DL_55B75E966, Traes_4DL_5612CF456, Traes_4DL_5A8B4A638, Traes_4DL_5B7C0F2FC, Traes_4DL_5E5456E3A, Traes_4DL_6041ECB9A, Traes_4DL_62ED36ACE, Traes_4DL_6A0D5CFCB, Traes_4DL_7B2DDE265, Traes_4DL_7CF2936BF, Traes_4DL_916662691,
Traes_4DL_99308AE34, Traes_4DL_9F45A1001, Traes_4DL_B570167F5, Traes_4DL_C2517ED5B, Traes_4DL_CD9F2C6A5, Traes_4DL_E10430E23, Traes_4DL_E3B0B7838, Traes_4DL_E5353056A1, Traes_4DL_E5466CF4D, Traes_4DL_F298C5299, Traes_4DL_F63F53885, Traes_4DL_FB9159F30, Traes_4DS_05A9B2D47, Traes_4DS_0A92A2224, Traes_4DS_12904203A, Traes_4DS_148233785, Traes_4DS_1554E90CB, Traes_4DS_1AEC18863, Traes_4DS_2153A01FF, Traes_4DS_2B9E82E01, Traes_4DS_39D51FA67, Traes_4DS_3BBA59877, Traes_4DS_543B7D1A8, Traes_4DS_54EC7A999, Traes_4DS_576AD603B,
Traes_4DS_73EE3330E, Traes_4DS_8DF2A01C2, Traes_4DS_91C73D679, Traes_4DS_AFE4F1440, Traes_4DS_BC66FFD46, Traes_4DS_BCEF8A384, Traes_4DS_C2517ED5B, Traes_4DS_DEC614BE7, Traes_4DS_E8591A581, Traes_4DS_EBC6BC101, Traes_4DS_F6E1A4F88, Traes_4DS_F92D60E20, Traes_4DS_FF5323EAC, Traes_5AL_13784C39B, Traes_5AL_140D4BD4A, Traes_5AL_148233785, Traes_5AL_1C0A72E56, Traes_5AL_1CEEA74CE, Traes_5AL_1F039194A, Traes_5AL_1F30CF090, Traes_5AL_234C31DC4, Traes_5AL_2510061F1, Traes_5AL_289D306C0, Traes_5AL_2A84491C6, Traes_5AL_2F97350D2,
Traes_5AL_2FA4FA08C, Traes_5AL_32DDC206D, Traes_5AL_34B37D21F, Traes_5AL_34C62DB80, Traes_5AL_3B1EDDC0F, Traes_5AL_4086A3AD9, Traes_5AL_44BD0B403, Traes_5AL_45830AC56, Traes_5AL_4949400C4, Traes_5AL_51CABFBA3, Traes_5AL_66E564FE0, Traes_5AL_7C6682489, Traes_5AL_96706650B, Traes_5AL_96B79BC2B, Traes_5AL_982F18037, Traes_5AL_A310D5FA2, Traes_5AL_A3BC9841C, Traes_5AL_A3EA50798, Traes_5AL_A443E1D0F, Traes_5AL_A9463BF41, Traes_5AL_C2517ED5B, Traes_5AL_C5AAF6700, Traes_5AL_D57338BB0, Traes_5AL_DC634F0A5, Traes_5AL_DF907E27B,
Traes_5AL_E8CAA9375, Traes_5AL_ECCE1CE3B, Traes_5AL_EFB6E50C9, Traes_5AL_F794DA971, Traes_5AL_F8FAA423A, Traes_5AL_FCDD18A4D, Traes_5AS_070E2DEF1, Traes_5AS_0A92A2224, Traes_5AS_148233785, Traes_5AS_1F268252F, Traes_5AS_24B29C9E2, Traes_5AS_271BC252B, Traes_5AS_30E76EB53, Traes_5AS_372724942, Traes_5AS_3AFCAA6AC, Traes_5AS_7F2725D9A, Traes_5AS_86B5407BD, Traes_5AS_96A151FEB, Traes_5AS_B03D4CD04, Traes_5AS_BA2CB25AB1, Traes_5AS_C2517ED5B, Traes_5AS_C8FB3BC0C, Traes_5AS_E3F1EEC7A, Traes_5AS_EC39BB7B6, Traes_5BL_04A75061D,
Traes_5BL_07C33038A, Traes_5BL_0A92A2224, Traes_5BL_0D0ED345E, Traes_5BL_0E7366279, Traes_5BL_105100E89, Traes_5BL_116C5CE7C, Traes_5BL_148233785, Traes_5BL_19748672B, Traes_5BL_1E806B532, Traes_5BL_229342199, Traes_5BL_29ACBAE90, Traes_5BL_30A121242, Traes_5BL_33ADEE93A1, Traes_5BL_34FB1D39C, Traes_5BL_3724A613A, Traes_5BL_37279A48E, Traes_5BL_3882BC657, Traes_5BL_3D23C674B, Traes_5BL_413B16135, Traes_5BL_41B61C58F, Traes_5BL_41B61C58F1, Traes_5BL_48682C862, Traes_5BL_4AF9669D4, Traes_5BL_4B68B4F48, Traes_5BL_5C2AF3445,
Traes_5BL_5CF390AA8, Traes_5BL_5E94C243F, Traes_5BL_672642904, Traes_5BL_685CE90DD, Traes_5BL_68A5FC522, Traes_5BL_7035A391D, Traes_5BL_71B0A74DE, Traes_5BL_846A0A39D, Traes_5BL_907ADD45D, Traes_5BL_94BCE4864, Traes_5BL_96DD4EFB0, Traes_5BL_9A628DFEB, Traes_5BL_9CFB935C9, Traes_5BL_9F06DE86D, Traes_5BL_9FB18B8F8, Traes_5BL_A4DF3C30D, Traes_5BL_A5F97A71F, Traes_5BL_A6A747ACA, Traes_5BL_A70B27C23, Traes_5BL_A841A18B6, Traes_5BL_B291D258F, Traes_5BL_B3D356607, Traes_5BL_B58B3CA87, Traes_5BL_B984B56DC, Traes_5BL_BB53F8FBB,
Traes_5BL_C3FDCBE71, Traes_5BL_CA3093C59, Traes_5BL_CAB350203, Traes_5BL_CD5F2AF30, Traes_5BL_D016E247A, Traes_5BL_D11FE41E6, Traes_5BL_D94855BE0, Traes_5BL_DB68F86DB, Traes_5BL_DBF482F4B, Traes_5BL_DEA3A6241, Traes_5BL_E3B4CA318, Traes_5BL_E6535628C, Traes_5BL_EB05716F5, Traes_5BL_F8DC1B1E7, Traes_5BL_F8E8723B6, Traes_5BL_F8ECD7044, Traes_5BL_FB5052CEC, Traes_5BL_FB5052CEC1, Traes_5BL_FB5052CEC2, Traes_5BL_FD8E01879, Traes_5BS_06DE9AA07, Traes_5BS_0A92A2224, Traes_5BS_174531189, Traes_5BS_1EB39DEF6, Traes_5BS_242B8923E,
Traes_5BS_2D53CF6FB, Traes_5BS_30C8FC241, Traes_5BS_422747DBD, Traes_5BS_5DC7489A0, Traes_5BS_60FAB49FB, Traes_5BS_693478364, Traes_5BS_6BCB20F5D, Traes_5BS_7E933EBDC, Traes_5BS_9CB91B175, Traes_5BS_BF2C960A3, Traes_5BS_C1ECF6D44, Traes_5BS_C7C851DA9, Traes_5BS_D58B83EFC, Traes_5BS_E3A048AAC, Traes_5BS_E5977B8DD, Traes_5DL_0107C8C3A, Traes_5DL_017093C79, Traes_5DL_0E283031D, Traes_5DL_130F4D1F9, Traes_5DL_14E94E5EE, Traes_5DL_1E173F9C5, Traes_5DL_21B9CAB8D, Traes_5DL_341019561, Traes_5DL_343B8A525, Traes_5DL_3BD928E29,
Traes_5DL_4CB64DF82, Traes_5DL_500C66579, Traes_5DL_5479C0EDF, Traes_5DL_5D6AE05C1, Traes_5DL_5E97923F9, Traes_5DL_6412F96C6, Traes_5DL_6584EB732, Traes_5DL_66E0785B3, Traes_5DL_7D04C8E67, Traes_5DL_7E2053226, Traes_5DL_830FD6224, Traes_5DL_83710E718, Traes_5DL_8A39C1525, Traes_5DL_8C1220969, Traes_5DL_8DFB259AB, Traes_5DL_8E5507D16, Traes_5DL_91DE1ABD2, Traes_5DL_96AF744D7, Traes_5DL_9824E97A8, Traes_5DL_9DF5104B4, Traes_5DL_A1C812594, Traes_5DL_A67608151, Traes_5DL_AB12BFD50, Traes_5DL_AB2DC15EC, Traes_5DL_ADE953140,
Traes_5DL_B41E3B6FF, Traes_5DL_B4E5C2B14, Traes_5DL_B83A30F03, Traes_5DL_B83A30F031, Traes_5DL_B83A30F032, Traes_5DL_B83A30F033, Traes_5DL_BC355967A, Traes_5DL_C0BE26770, Traes_5DL_C2517ED5B, Traes_5DL_CAF863FF3, Traes_5DL_CCB946BB1, Traes_5DL_CFFABFAA6, Traes_5DL_D3C626C21, Traes_5DL_D6E35133A, Traes_5DL_D8B9CEDE8, Traes_5DL_D9BC56521, Traes_5DL_DE6655871, Traes_5DL_E39565370, Traes_5DL_F6CDA1585, Traes_5DL_F6EB249EA, Traes_5DL_FB0303411, Traes_5DL_FC388FDD1, Traes_5DL_FE4A937AD, Traes_5DS_05940A19F, Traes_5DS_0E71E9D0D,
Traes_5DS_37297972C, Traes_5DS_47F6A24D0, Traes_5DS_4825FE09C, Traes_5DS_4C0377EDE, Traes_5DS_554AEC0FE, Traes_5DS_5904977BB, Traes_5DS_5BB2751BD, Traes_5DS_5EB7F26C0, Traes_5DS_620A46565, Traes_5DS_6D0BF7C7D, Traes_5DS_760BB057F, Traes_5DS_7A0ECD4AB, Traes_5DS_8655BACD4, Traes_5DS_9E43338FA, Traes_5DS_BB37DD47C, Traes_5DS_C2517ED5B, Traes_5DS_D983902CD, Traes_5DS_DA18D86DC, Traes_5DS_E6DA4191C, Traes_5DS_E99A6F82F, Traes_5DS_FDD00EE4A, Traes_6AL_0D0674B4C, Traes_6AL_0D7866801, Traes_6AL_13895C140, Traes_6AL_148233785,
Traes_6AL_169819CDF, Traes_6AL_2C6471F13, Traes_6AL_38D62DA4B, Traes_6AL_47AD03CFD, Traes_6AL_48202E971, Traes_6AL_59366331A, Traes_6AL_6CA3E9A5E, Traes_6AL_6D2C5BA1F, Traes_6AL_6FC4D50DA, Traes_6AL_79AE701CD, Traes_6AL_8C43F1B3B, Traes_6AL_8C7AD9FA0, Traes_6AL_9181632DA1, Traes_6AL_AC676BE66, Traes_6AL_B8489B461, Traes_6AL_BAE3B5922, Traes_6AL_BC88BF232, Traes_6AL_BD8BEBB30, Traes_6AL_C2517ED5B, Traes_6AL_DD22D276D, Traes_6AL_F6620C224, Traes_6AL_F7B9B052B, Traes_6AL_F80E569D0, Traes_6AL_FB41DAA2A, Traes_6AS_03C74D122,
Traes_6AS_0A92A2224, Traes_6AS_0AE5E0EA6, Traes_6AS_0D7F17F06, Traes_6AS_148233785, Traes_6AS_1AD0AADC0, Traes_6AS_1D831528B, Traes_6AS_24D438142, Traes_6AS_354D660A2, Traes_6AS_375237984, Traes_6AS_43F3F87D3, Traes_6AS_45F232F62, Traes_6AS_48348060E, Traes_6AS_483CA129D, Traes_6AS_4B78E3665, Traes_6AS_5D0B8CF891, Traes_6AS_67FD620BE, Traes_6AS_76E9EE813, Traes_6AS_780A2A747, Traes_6AS_85E0C3349, Traes_6AS_87F52F98E, Traes_6AS_A1915D008, Traes_6AS_C2517ED5B, Traes_6AS_CF374995B, Traes_6AS_D0963F0C4, Traes_6AS_DFDE4E87C,
Traes_6AS_E5254BC5B, Traes_6BL_099BB023B, Traes_6BL_0D4DBDD0C, Traes_6BL_148233785, Traes_6BL_15C3E72AE, Traes_6BL_171B2E80C, Traes_6BL_26759554C, Traes_6BL_2BE0F0AA5, Traes_6BL_466BC45E9, Traes_6BL_5614B8A85, Traes_6BL_600E4507F, Traes_6BL_742F10EF3, Traes_6BL_7A33EADA3, Traes_6BL_88178E224, Traes_6BL_9349720F6, Traes_6BL_A7AFC5038, Traes_6BL_B4AC65E2B, Traes_6BL_BC49B6547, Traes_6BL_C2517ED5B, Traes_6BL_CC009B78A, Traes_6BL_CEE3C1C86, Traes_6BL_D2DF38E7B, Traes_6BL_DA26CC914, Traes_6BL_E4B1F9CC5, Traes_6BL_EA4E40D6F,
Traes_6BL_EA631BFB4, Traes_6BL_EFAF71592, Traes_6BL_F4A5678FD, Traes_6BL_F91D1F504, Traes_6BL_FC9ABCD02, Traes_6BS_00D311B94, Traes_6BS_0A2BC973A, Traes_6BS_0A92A2224, Traes_6BS_148233785, Traes_6BS_399B7B111, Traes_6BS_52F4FDE2B, Traes_6BS_59D86764B, Traes_6BS_6BD0971F0, Traes_6BS_6FD82424C1, Traes_6BS_7E9D59A18, Traes_6BS_85F8D79AD, Traes_6BS_9A12C2A1D, Traes_6BS_9E004E770, Traes_6BS_A7336AF2E, Traes_6BS_A7A690AA7, Traes_6BS_C0D39523F, Traes_6BS_C2517ED5B, Traes_6BS_C3F03F6F8, Traes_6BS_C7B944DF6, Traes_6BS_D2756D0A6,
Traes_6BS_D8A55C108, Traes_6BS_DF0897773, Traes_6BS_E4F607B30, Traes_6BS_E58F05F1C, Traes_6BS_F1B3DBB60, Traes_6BS_F2F4A80AA, Traes_6BS_F34130139, Traes_6BS_F3C47A94B, Traes_6BS_F64643410, Traes_6DL_0A92A2224, Traes_6DL_1EF30A89C, Traes_6DL_1FA0955DF, Traes_6DL_21618BF83, Traes_6DL_247700A2D, Traes_6DL_264860B81, Traes_6DL_2674E34D4, Traes_6DL_28AA9AE0E, Traes_6DL_2BA86D75D, Traes_6DL_3C5DF323B, Traes_6DL_493269065, Traes_6DL_556C8CC72, Traes_6DL_67F6B620A, Traes_6DL_6C1ACB92E, Traes_6DL_A0E634B87, Traes_6DL_B03D4CD04,
Traes_6DL_C2517ED5B, Traes_6DL_C6AE0A492, Traes_6DL_C998EE8BE, Traes_6DL_C998EE8BE1, Traes_6DL_D81C0C09C, Traes_6DL_DEA09489A, Traes_6DL_E3F8412B5, Traes_6DL_F1CC0BAE9, Traes_6DL_F77B2FEA0, Traes_6DL_FA6A7A170, Traes_6DL_FCB10351C, Traes_6DS_0D5C6C3E7, Traes_6DS_148233785, Traes_6DS_15BC0DE00, Traes_6DS_3143A58DD, Traes_6DS_4367516C7, Traes_6DS_43BCD40B9, Traes_6DS_49451CADF1, Traes_6DS_56E507B6D, Traes_6DS_5FFD0255F, Traes_6DS_6390FBCBB, Traes_6DS_69B3DEB0F, Traes_6DS_78BA48DB9, Traes_6DS_7D47E7815, Traes_6DS_8C9544AC8,
Traes_6DS_99753D286, Traes_6DS_9DF272FBB, Traes_6DS_9E13FEA61, Traes_6DS_BD4AB3EA5, Traes_6DS_BE30DA3FC, Traes_6DS_CDB16CE3F, Traes_6DS_D3AE1781A, Traes_6DS_DA192A59D, Traes_6DS_E028BC43B, Traes_6DS_E76EED926, Traes_6DS_EC59AFCC7, Traes_6DS_F374801EC, Traes_6DS_F5907B97A, Traes_6DS_F98476E09, Traes_7AL_0677F272E, Traes_7AL_0A92A2224, Traes_7AL_0C1A06009, Traes_7AL_0C2D468F8, Traes_7AL_0C3473DBB, Traes_7AL_148233785, Traes_7AL_2B74F643C, Traes_7AL_2E6812C87, Traes_7AL_32071CF7D, Traes_7AL_3AC90FE9A, Traes_7AL_4028323CA,
Traes_7AL_42C058E3A, Traes_7AL_492C9C1E4, Traes_7AL_766C9185F, Traes_7AL_7D5C9C885, Traes_7AL_7D5C9C8851, Traes_7AL_7D5C9C8852, Traes_7AL_7D5C9C8853, Traes_7AL_8558B09D8, Traes_7AL_8EB8D2E42, Traes_7AL_94E986FD4, Traes_7AL_9519EF0FE, Traes_7AL_96299B626, Traes_7AL_9C254639D, Traes_7AL_A7020E7CC, Traes_7AL_AEE90814C, Traes_7AL_AF81980D6, Traes_7AL_B0D69806F, Traes_7AL_BAC669E03, Traes_7AL_C2517ED5B, Traes_7AL_C95FA61AF, Traes_7AL_E34303AF4, Traes_7AL_EF5BCB860, Traes_7AS_06B087E55, Traes_7AS_0EC98F1D0, Traes_7AS_148233785,
Traes_7AS_1ACEB1B2F1, Traes_7AS_1FF425026, Traes_7AS_4951CD873, Traes_7AS_4E166C26F, Traes_7AS_51069274F, Traes_7AS_55DBE8588, Traes_7AS_5D463EC96, Traes_7AS_61F00419B, Traes_7AS_747D44D06, Traes_7AS_78CA19006, Traes_7AS_7B1FD153A, Traes_7AS_7F024E361, Traes_7AS_8E0288B85, Traes_7AS_9BF829BBF, Traes_7AS_A7EB46099, Traes_7AS_BA2B54EE1, Traes_7AS_C00BBF23E, Traes_7AS_C4D2A06AC, Traes_7AS_C9389826E, Traes_7AS_D19879FDA, Traes_7AS_D5D2098C6, Traes_7AS_DA4CFDB7B, Traes_7AS_DE6CCDDDD, Traes_7AS_E97B5EFAE, Traes_7AS_EA2CCE18A,
Traes_7AS_EE129CD25, Traes_7AS_EF396B52C, Traes_7AS_F25C21D35, Traes_7AS_F43EAD264, Traes_7AS_F6548D955, Traes_7AS_FC70C2546, Traes_7BL_13D715DB0, Traes_7BL_148233785, Traes_7BL_16BE6B215, Traes_7BL_2EC3A109E, Traes_7BL_3DD2ED8CC, Traes_7BL_3FF5B5972, Traes_7BL_4B3EE71A8, Traes_7BL_4D796D920, Traes_7BL_50E3F93EB, Traes_7BL_577C66BB8, Traes_7BL_577C66BB81, Traes_7BL_65294D713, Traes_7BL_6D654AA21, Traes_7BL_7B99EDE27, Traes_7BL_7C90B7B93, Traes_7BL_8A0171EF6, Traes_7BL_8F226AC0C, Traes_7BL_973FFB71F, Traes_7BL_9B64DB4A7,
Traes_7BL_9E317F405, Traes_7BL_9FA317AF5, Traes_7BL_A4E6620A6, Traes_7BL_C4E0AF40C, Traes_7BL_CA03C61B5, Traes_7BL_CA4C347E1, Traes_7BL_CA93D0FC1, Traes_7BL_CEB031295, Traes_7BL_D0200E3FC, Traes_7BL_DD9908851, Traes_7BL_E4212FEDB, Traes_7BL_E60B502A0, Traes_7BL_E63841D6A, Traes_7BL_F59558DAD, Traes_7BS_04093C6CE, Traes_7BS_148233785, Traes_7BS_27CB26083, Traes_7BS_2F91CE4A5, Traes_7BS_3232D7FAC, Traes_7BS_32A05019A, Traes_7BS_3D7E1BF9B, Traes_7BS_415306378, Traes_7BS_81485DF36, Traes_7BS_819AA1BA6, Traes_7BS_8F1C8872E,
Traes_7BS_AE28AAEF5, Traes_7BS_B245045E4, Traes_7BS_C2517ED5B, Traes_7BS_C68B444A3, Traes_7BS_DA5EE1BE2, Traes_7BS_E5216C55C, Traes_7BS_F3211FFDA, Traes_7BS_F97EB850B, Traes_7DL_07AD7F716, Traes_7DL_148233785, Traes_7DL_162505318, Traes_7DL_27FDC0FC6, Traes_7DL_2A9022A94, Traes_7DL_2F4DFCBA1, Traes_7DL_3DE1FF8FD, Traes_7DL_48ACDB8F3, Traes_7DL_4D88ACAAE, Traes_7DL_50F317863, Traes_7DL_5383AC7EF, Traes_7DL_57C7B2136, Traes_7DL_57CEECAF6, Traes_7DL_659883F3D, Traes_7DL_67FC5F6F5, Traes_7DL_67FC5F6F51, Traes_7DL_685628D92,
Traes_7DL_685F546AD, Traes_7DL_7AC725D12, Traes_7DL_7E0666014, Traes_7DL_945301767, Traes_7DL_A144D37CC, Traes_7DL_A215C1409, Traes_7DL_A71E2D464, Traes_7DL_AF47AD87E, Traes_7DL_C2517ED5B, Traes_7DL_C69A46ED8, Traes_7DL_CCFB51E0F, Traes_7DL_CDB96268D, Traes_7DL_D43F93F9E, Traes_7DL_D8877C985, Traes_7DL_D8AB01AC5, Traes_7DL_DA6C8844A, Traes_7DL_E62998DDA, Traes_7DL_F086E1C59, Traes_7DL_F765BC51F, Traes_7DL_F8B8223B6, Traes_7DS_037C11710, Traes_7DS_104A37F18, Traes_7DS_148233785, Traes_7DS_15DBDBFE7, Traes_7DS_1948388F8,
Traes_7DS_3A67D4B2A, Traes_7DS_3C4C064AA, Traes_7DS_3EF74D538, Traes_7DS_46F06C534, Traes_7DS_47182BB98, Traes_7DS_51D42FCC4, Traes_7DS_5E252376D, Traes_7DS_6F3F9F7D9, Traes_7DS_760FDD8CD, Traes_7DS_762AD5768, Traes_7DS_7A0BEA59B, Traes_7DS_8C56A29EA, Traes_7DS_8EF34D883, Traes_7DS_8FD0F432A, Traes_7DS_90296D9EC, Traes_7DS_90296D9EC1, Traes_7DS_A3EB5BFEB, Traes_7DS_A59C9FED1, Traes_7DS_B77A3EAD8, Traes_7DS_BAA539E8E, Traes_7DS_C69E1D29A, Traes_7DS_C759034C4, Traes_7DS_CFEC4B91A, Traes_7DS_D0D8AA00F, Traes_7DS_EC66F8662,
Traes_7DS_F0B9D289F, Traes_7DS_F0F993001

Regulon: Traes_6AS_4B9F0CBBF targets
